Estrogen metabolism in Haemonchus contortus
Subsystem of Haecon_GEMv03 (haecon-GEM), a genome-scale metabolic model of Haemonchus contortus. It holds 57 reactions and 22 genes.

reaction | equation | compartment | EC | gene rule | PMID
MAR02029 | 2 H+ + O2 + testosterone => 19-hydroxytestosterone + H2O | cytosol | 1.14.14.1 | V3C99_008127 or V3C99_012815 or V3C99_013232 or V3C99_013894 or V3C99_015041 or V3C99_015153 | -
MAR02030 | 19-hydroxytestosterone + 2 H+ + O2 => 19-oxo-testosterone + 2 H2O | cytosol | 1.14.14.1 | V3C99_008127 or V3C99_012815 or V3C99_013232 or V3C99_013894 or V3C99_015041 or V3C99_015153 | -
MAR02031 | 19-oxo-testosterone + NADPH + O2 => estradiol-17beta + formate + H2O + NADP+ | cytosol | 1.14.14.1 | V3C99_008127 or V3C99_012815 or V3C99_013232 or V3C99_013894 or V3C99_015041 or V3C99_015153 | -
MAR02042 | estradiol-17beta + H+ + NADPH + O2 => 2-hydroxyestradiol-17beta + H2O + NADP+ | cytosol | 1.14.14.1 | V3C99_008127 or V3C99_012815 or V3C99_013232 or V3C99_013894 or V3C99_015041 or V3C99_015153 | 9380738
MAR02099 | 17beta-estradiol-2,3-semiquinone + 2 H2O <=> 2-hydroxyestradiol-17beta + H+ + H2O2 | cytosol | 1.11.1.7, 1.11.1.8, 1.11.2.2 | V3C99_007942 | -
MAR02046 | estradiol-17beta + H+ + NADPH + O2 => 4-hydroxy-17beta-estradiol + H2O + NADP+ | cytosol | 1.14.13.67 | V3C99_008127 | 1449532, 9380738
MAR02088 | 17beta-estradiol-3,4-semiquinone + 2 H2O <=> 4-hydroxy-17beta-estradiol + H2O2 | cytosol | 1.11.1.7, 1.11.1.8, 1.11.2.2 | V3C99_007942 | -
MAR02032: 19-hydroxyandrostenedione,NADPH---hemoprotein reductase:oxygen 19-oxidoreductase | 4-androstene-3,17-dione + 2 H+ + O2 => 19-hydroxyandrostenedione + H2O | cytosol | 1.14.14.1 | V3C99_008127 or V3C99_012815 or V3C99_013232 or V3C99_013894 or V3C99_015041 or V3C99_015153 | -
MAR02033 | 19-hydroxyandrostenedione + 2 H+ + O2 => 19-oxoandrostenedione + 2 H2O | cytosol | 1.14.14.1 | V3C99_008127 or V3C99_012815 or V3C99_013232 or V3C99_013894 or V3C99_015041 or V3C99_015153 | -
MAR02034: 19-oxoandrostenedione,NADPH---hemoprotein reductase:oxygen oxidoreductase (aromatizing, formate-forming) | 19-oxoandrostenedione + NADPH + O2 => estrone + formate + H2O + NADP+ | cytosol | 1.14.14.1 | V3C99_008127 or V3C99_012815 or V3C99_013232 or V3C99_013894 or V3C99_015041 or V3C99_015153 | -
MAR02036: Estradiol-17beta:NADP+ 17-oxidoreductase | estrone + H+ + NADPH => estradiol-17beta + NADP+ | cytosol | 1.1.1.62 | V3C99_001435 or V3C99_015840 or V3C99_019223 | 19027824
MAR02049 | estrone + H+ + NADPH + O2 => 4-hydroxyestrone + H2O + NADP+ | cytosol | 1.14.13.67 | V3C99_008127 | 9380738, 1449532
MAR02076 | 4-hydroxyestrone + H+ + H2O2 <=> estrone-3,4-semiquinone + 2 H2O | cytosol | 1.11.1.7, 1.11.1.8, 1.11.2.2 | V3C99_007942 | -
MAR02079 | estrone-3,4-semiquinone + O2 => estrone-3,4-quinone + H+ + O2- | cytosol | - | - | 9380738
MAR02083 | 4-hydroxyestrone-2-S-glutathione <=> estrone-3,4-quinone + GSH | cytosol | 2.5.1.18 | V3C99_001285 or V3C99_002273 or V3C99_008196 or V3C99_010488 or V3C99_011365 or V3C99_011366 or V3C99_011368 or V3C99_011369 or V3C99_011370 or V3C99_011371 or V3C99_011372 or V3C99_018865 | 9380738, 12119004
MAR02068 | 2-hydroxyestrone-1-S-glutathione <=> estrone-2,3-quinone + GSH | cytosol | 2.5.1.18 | V3C99_001285 or V3C99_002273 or V3C99_008196 or V3C99_010488 or V3C99_011365 or V3C99_011366 or V3C99_011368 or V3C99_011369 or V3C99_011370 or V3C99_011371 or V3C99_011372 or V3C99_018865 | 9380738, 12119004
MAR02072 | 2-hydroxyestrone-4-S-glutathione <=> estrone-2,3-quinone + GSH | cytosol | 2.5.1.18 | V3C99_001285 or V3C99_002273 or V3C99_008196 or V3C99_010488 or V3C99_011365 or V3C99_011366 or V3C99_011368 or V3C99_011369 or V3C99_011370 or V3C99_011371 or V3C99_011372 or V3C99_018865 | 9380738
MAR02095 | 17beta-estradiol-3,4-quinone + GSH <=> 4-hydroxy-17beta-estradiol-2-S-glutathione | cytosol | 2.5.1.18 | V3C99_001285 or V3C99_002273 or V3C99_008196 or V3C99_010488 or V3C99_011365 or V3C99_011366 or V3C99_011368 or V3C99_011369 or V3C99_011370 or V3C99_011371 or V3C99_011372 or V3C99_018865 | 12119004, 9380738
MAR02106 | 17beta-estradiol-2,3-quinone + GSH <=> 2-hydroxy-17beta-estradiol-4-S-glutathione | cytosol | 2.5.1.18 | V3C99_001285 or V3C99_002273 or V3C99_008196 or V3C99_010488 or V3C99_011365 or V3C99_011366 or V3C99_011368 or V3C99_011369 or V3C99_011370 or V3C99_011371 or V3C99_011372 or V3C99_018865 | 9705753
MAR02110 | 17beta-estradiol-2,3-quinone + GSH <=> 2-hydroxy-17beta-estradiol-1-S-glutathione | cytosol | 2.5.1.18 | V3C99_001285 or V3C99_002273 or V3C99_008196 or V3C99_010488 or V3C99_011365 or V3C99_011366 or V3C99_011368 or V3C99_011369 or V3C99_011370 or V3C99_011371 or V3C99_011372 or V3C99_018865 | 9380738
MAR02053 | estrone + H+ + NADPH + O2 => 16alpha-hydroxyestrone + H2O + NADP+ | cytosol | 1.14.14.1 | V3C99_008127 or V3C99_012815 or V3C99_013232 or V3C99_013894 or V3C99_015041 or V3C99_015153 | 12038704, 10337002
MAR02055 | estrone + H+ + NADPH + O2 => 2-hydroxyestrone + H2O + NADP+ | cytosol | 1.14.13.67 | V3C99_008127 | 9380738, 1449532
MAR02061 | 2-hydroxyestrone + H+ + H2O2 <=> estrone-2,3-semiquinone + 2 H2O | cytosol | 1.11.1.7, 1.11.1.8, 1.11.2.2 | V3C99_007942 | -
MAR02064 | estrone-2,3-semiquinone + O2 => estrone-2,3-quinone + H+ + O2- | cytosol | - | - | 9380738
MAR02043 | estradiol-17beta + H+ + NADPH + O2 => 2-hydroxyestradiol-17beta + H2O + NADP+ | endoplasmic reticulum | 1.14.14.1 | V3C99_008127 or V3C99_012815 or V3C99_013232 or V3C99_013894 or V3C99_015041 or V3C99_015153 | 9380738
MAR02047 | estradiol-17beta + H+ + NADPH + O2 => 4-hydroxy-17beta-estradiol + H2O + NADP+ | endoplasmic reticulum | 1.14.13.67 | V3C99_008127 | 1449532, 9380738
MAR02050 | estrone + H+ + NADPH + O2 => 4-hydroxyestrone + H2O + NADP+ | lysosome | 1.14.13.67 | V3C99_008127 | 9380738, 1449532
MAR02077 | 4-hydroxyestrone + H+ + H2O2 <=> estrone-3,4-semiquinone + 2 H2O | lysosome | 1.11.1.7, 1.11.1.8, 1.11.2.2 | V3C99_007942 | -
MAR02051 | estrone + H+ + NADPH + O2 => 4-hydroxyestrone + H2O + NADP+ | endoplasmic reticulum | 1.14.13.67 | V3C99_008127 | 9380738, 1449532
MAR02078 | 4-hydroxyestrone + H+ + H2O2 <=> estrone-3,4-semiquinone + 2 H2O | endoplasmic reticulum | 1.11.1.7, 1.11.1.8, 1.11.2.2 | V3C99_007942 | -
MAR02054 | estrone + H+ + NADPH + O2 => 16alpha-hydroxyestrone + H2O + NADP+ | endoplasmic reticulum | 1.14.14.1 | V3C99_008127 or V3C99_012815 or V3C99_013232 or V3C99_013894 or V3C99_015041 or V3C99_015153 | 12038704, 10337002
MAR02056 | estrone + H+ + NADPH + O2 => 2-hydroxyestrone + H2O + NADP+ | lysosome | 1.14.13.67 | V3C99_008127 | 9380738, 1449532
MAR02062 | 2-hydroxyestrone + H+ + H2O2 <=> estrone-2,3-semiquinone + 2 H2O | lysosome | 1.11.1.7, 1.11.1.8, 1.11.2.2 | V3C99_007942 | -
MAR02057 | estrone + H+ + NADPH + O2 => 2-hydroxyestrone + H2O + NADP+ | endoplasmic reticulum | 1.14.13.67 | V3C99_008127 | 9380738, 1449532
MAR02063 | 2-hydroxyestrone + H+ + H2O2 <=> estrone-2,3-semiquinone + 2 H2O | endoplasmic reticulum | 1.11.1.7, 1.11.1.8, 1.11.2.2 | V3C99_007942 | -
MAR02069 | 2-hydroxyestrone-1-S-glutathione <=> estrone-2,3-quinone + GSH | mitochondria | 2.5.1.18 | V3C99_001285 or V3C99_002273 or V3C99_008196 or V3C99_010488 or V3C99_011365 or V3C99_011366 or V3C99_011368 or V3C99_011369 or V3C99_011370 or V3C99_011371 or V3C99_011372 or V3C99_018865 | 9380738, 12119004
MAR02073 | 2-hydroxyestrone-4-S-glutathione <=> estrone-2,3-quinone + GSH | mitochondria | 2.5.1.18 | V3C99_001285 or V3C99_002273 or V3C99_008196 or V3C99_010488 or V3C99_011365 or V3C99_011366 or V3C99_011368 or V3C99_011369 or V3C99_011370 or V3C99_011371 or V3C99_011372 or V3C99_018865 | 9380738
MAR02084 | 4-hydroxyestrone-2-S-glutathione <=> estrone-3,4-quinone + GSH | mitochondria | 2.5.1.18 | V3C99_001285 or V3C99_002273 or V3C99_008196 or V3C99_010488 or V3C99_011365 or V3C99_011366 or V3C99_011368 or V3C99_011369 or V3C99_011370 or V3C99_011371 or V3C99_011372 or V3C99_018865 | 9380738, 12119004
MAR02096 | 17beta-estradiol-3,4-quinone + GSH <=> 4-hydroxy-17beta-estradiol-2-S-glutathione | mitochondria | 2.5.1.18 | V3C99_001285 or V3C99_002273 or V3C99_008196 or V3C99_010488 or V3C99_011365 or V3C99_011366 or V3C99_011368 or V3C99_011369 or V3C99_011370 or V3C99_011371 or V3C99_011372 or V3C99_018865 | 12119004, 9380738
MAR02107 | 17beta-estradiol-2,3-quinone + GSH <=> 2-hydroxy-17beta-estradiol-4-S-glutathione | mitochondria | 2.5.1.18 | V3C99_001285 or V3C99_002273 or V3C99_008196 or V3C99_010488 or V3C99_011365 or V3C99_011366 or V3C99_011368 or V3C99_011369 or V3C99_011370 or V3C99_011371 or V3C99_011372 or V3C99_018865 | 9705753
MAR02111 | 17beta-estradiol-2,3-quinone + GSH <=> 2-hydroxy-17beta-estradiol-1-S-glutathione | mitochondria | 2.5.1.18 | V3C99_001285 or V3C99_002273 or V3C99_008196 or V3C99_010488 or V3C99_011365 or V3C99_011366 or V3C99_011368 or V3C99_011369 or V3C99_011370 or V3C99_011371 or V3C99_011372 or V3C99_018865 | 9380738
MAR02070 | 2-hydroxyestrone-1-S-glutathione <=> estrone-2,3-quinone + GSH | endoplasmic reticulum | 2.5.1.18 | V3C99_001285 or V3C99_002273 or V3C99_008196 or V3C99_010488 or V3C99_011365 or V3C99_011366 or V3C99_011368 or V3C99_011369 or V3C99_011370 or V3C99_011371 or V3C99_011372 or V3C99_018865 | 9380738, 12119004
MAR02074 | 2-hydroxyestrone-4-S-glutathione <=> estrone-2,3-quinone + GSH | endoplasmic reticulum | 2.5.1.18 | V3C99_001285 or V3C99_002273 or V3C99_008196 or V3C99_010488 or V3C99_011365 or V3C99_011366 or V3C99_011368 or V3C99_011369 or V3C99_011370 or V3C99_011371 or V3C99_011372 or V3C99_018865 | 9380738
MAR02085 | 4-hydroxyestrone-2-S-glutathione <=> estrone-3,4-quinone + GSH | endoplasmic reticulum | 2.5.1.18 | V3C99_001285 or V3C99_002273 or V3C99_008196 or V3C99_010488 or V3C99_011365 or V3C99_011366 or V3C99_011368 or V3C99_011369 or V3C99_011370 or V3C99_011371 or V3C99_011372 or V3C99_018865 | 9380738, 12119004
MAR02097 | 17beta-estradiol-3,4-quinone + GSH <=> 4-hydroxy-17beta-estradiol-2-S-glutathione | endoplasmic reticulum | 2.5.1.18 | V3C99_001285 or V3C99_002273 or V3C99_008196 or V3C99_010488 or V3C99_011365 or V3C99_011366 or V3C99_011368 or V3C99_011369 or V3C99_011370 or V3C99_011371 or V3C99_011372 or V3C99_018865 | 12119004, 9380738
MAR02108 | 17beta-estradiol-2,3-quinone + GSH <=> 2-hydroxy-17beta-estradiol-4-S-glutathione | endoplasmic reticulum | 2.5.1.18 | V3C99_001285 or V3C99_002273 or V3C99_008196 or V3C99_010488 or V3C99_011365 or V3C99_011366 or V3C99_011368 or V3C99_011369 or V3C99_011370 or V3C99_011371 or V3C99_011372 or V3C99_018865 | 9705753
MAR02112 | 17beta-estradiol-2,3-quinone + GSH <=> 2-hydroxy-17beta-estradiol-1-S-glutathione | endoplasmic reticulum | 2.5.1.18 | V3C99_001285 or V3C99_002273 or V3C99_008196 or V3C99_010488 or V3C99_011365 or V3C99_011366 or V3C99_011368 or V3C99_011369 or V3C99_011370 or V3C99_011371 or V3C99_011372 or V3C99_018865 | 9380738
MAR02071 | 2-hydroxyestrone-1-S-glutathione <=> estrone-2,3-quinone + GSH | peroxisome | 2.5.1.18 | V3C99_001285 or V3C99_002273 or V3C99_008196 or V3C99_010488 or V3C99_011365 or V3C99_011366 or V3C99_011368 or V3C99_011369 or V3C99_011370 or V3C99_011371 or V3C99_011372 or V3C99_018865 | 9380738, 12119004
MAR02075 | 2-hydroxyestrone-4-S-glutathione <=> estrone-2,3-quinone + GSH | peroxisome | 2.5.1.18 | V3C99_001285 or V3C99_002273 or V3C99_008196 or V3C99_010488 or V3C99_011365 or V3C99_011366 or V3C99_011368 or V3C99_011369 or V3C99_011370 or V3C99_011371 or V3C99_011372 or V3C99_018865 | 9380738
MAR02086 | 4-hydroxyestrone-2-S-glutathione <=> estrone-3,4-quinone + GSH | peroxisome | 2.5.1.18 | V3C99_001285 or V3C99_002273 or V3C99_008196 or V3C99_010488 or V3C99_011365 or V3C99_011366 or V3C99_011368 or V3C99_011369 or V3C99_011370 or V3C99_011371 or V3C99_011372 or V3C99_018865 | 9380738, 12119004
MAR02098 | 17beta-estradiol-3,4-quinone + GSH <=> 4-hydroxy-17beta-estradiol-2-S-glutathione | peroxisome | 2.5.1.18 | V3C99_001285 or V3C99_002273 or V3C99_008196 or V3C99_010488 or V3C99_011365 or V3C99_011366 or V3C99_011368 or V3C99_011369 or V3C99_011370 or V3C99_011371 or V3C99_011372 or V3C99_018865 | 12119004, 9380738
MAR02109 | 17beta-estradiol-2,3-quinone + GSH <=> 2-hydroxy-17beta-estradiol-4-S-glutathione | peroxisome | 2.5.1.18 | V3C99_001285 or V3C99_002273 or V3C99_008196 or V3C99_010488 or V3C99_011365 or V3C99_011366 or V3C99_011368 or V3C99_011369 or V3C99_011370 or V3C99_011371 or V3C99_011372 or V3C99_018865 | 9705753
MAR02113 | 17beta-estradiol-2,3-quinone + GSH <=> 2-hydroxy-17beta-estradiol-1-S-glutathione | peroxisome | 2.5.1.18 | V3C99_001285 or V3C99_002273 or V3C99_008196 or V3C99_010488 or V3C99_011365 or V3C99_011366 or V3C99_011368 or V3C99_011369 or V3C99_011370 or V3C99_011371 or V3C99_011372 or V3C99_018865 | 9380738
MAR02089 | 17beta-estradiol-3,4-semiquinone + 2 H2O <=> 4-hydroxy-17beta-estradiol + H2O2 | lysosome | 1.11.1.7, 1.11.1.8, 1.11.2.2 | V3C99_007942 | -
MAR02091 | 17beta-estradiol-3,4-semiquinone + O2 => 17beta-estradiol-3,4-quinone + O2- | cytosol | - | - | 9380738
MAR02100 | 17beta-estradiol-2,3-semiquinone + 2 H2O <=> 2-hydroxyestradiol-17beta + H+ + H2O2 | lysosome | 1.11.1.7, 1.11.1.8, 1.11.2.2 | V3C99_007942 | -
MAR02102 | 17beta-estradiol-2,3-semiquinone + O2 => 17beta-estradiol-2,3-quinone + H+ + O2- | cytosol | - | - | 9380738